DTTP biosynthesis in Thiohalospira halophila DSM 15071

Class: Pyrimidine metabolism. Proteins placed by automatic annotation (unreviewed entries).

Member: thymidylate synthase (EC 2.1.1.45). Genes: thyA (SAMN05660831_01971, A0A1I1TWD9)
  dUMP + (6R)-5,10-methylene-5,6,7,8-tetrahydrofolate = 7,8-dihydrofolate + dTMP [RHEA:12104]
